Galactose metabolism in Thermoactinospora rubra YIM 77501
Subsystem of EMBL GEMs Thermoactinospora rubra YIM 77501, a genome-scale metabolic model of Thermoactinospora rubra YIM 77501. It holds 4 reactions and 3 genes.
The model file names no subsystems; reactions are grouped by the subsystem or pathway that their identifiers have in BiGG, VMH, KEGG or MetaCyc, so a group may be only a fragment of its pathway.

1. Galactose 1 phosphate uridylyltransferase, EC 2.7.7.64
   Alpha-D-Galactose 1-phosphate + H+ + UTP ⇌ Diphosphate + UDPgalactose  (cytosol)
   Genes: WP_084961214.1

2. Raffinose galactohydrolase, EC 3.2.1.22
   H2O + Raffinose → D-Galactose + Sucrose  (cytosol)
   Genes: WP_084959321.1

3. Beta-glucuronidase (tryptophanyl)
   H2O + Tryptophanyl-beta-D-glucuronide → D-Glucuronate + H+ + L-Tryptophan  (cytosol)
   Genes: WP_084965094.1

4. Glucuronosyltransferase (tryptophanyl)
   L-Tryptophan + UDP-D-glucuronate ⇌ UDP + Tryptophanyl-beta-D-glucuronide  (cytosol)